A KEGG organism pathway
Organism: Sphingomonas hengshuiensis (Prokaryotes > Bacteria > Alphaproteobacteria > Sphingomonas)
Projected from a reference pathway through KEGG orthologs, so not all of it need apply to this organism.

[Reactions]
  Phosphatidylcholine <=> Arachidonate. Phosphatidylcholine + H2O <=> 1-Acyl-sn-glycero-3-phosphocholine + Arachidonate (R01317, EC 3.1.1.4). Catalysed by phospholipase A1/A2: TS85_21085.
  Leukotriene A4 => Leukotriene B4. Leukotriene A4 + H2O <=> Leukotriene B4 (R03057, EC 3.3.2.6). Catalysed by leukotriene-A4 hydrolase: TS85_12820.

The pathway described above: Arachidonic acid metabolism - Sphingomonas hengshuiensis
KEGG pathway sphi00590
Class: Metabolism > Lipid metabolism
